L-histidine degradation into L-glutamate in Rhodophyticola porphyridii

Class: Amino-acid degradation. Proteins placed by automatic annotation (unreviewed entries).

Sub-pathway: N-formimidoyl-L-glutamate from L-histidine
Step 1 of 3: histidine ammonia-lyase (EC 4.3.1.3). Genes: hutH (D9R08_16380, A0A3L9XWV1)
  L-histidine = trans-urocanate + NH4(+) [RHEA:21232]
Step 2 of 3: urocanate hydratase (EC 4.2.1.49). Genes: hutU (D9R08_16390, A0A3L9Y433)
  4-imidazolone-5-propanoate = trans-urocanate + H2O [RHEA:13101]
Step 3 of 3: imidazolonepropionase (EC 3.5.2.7). Genes: hutI (D9R08_16375, A0A3L9YDM8)
  4-imidazolone-5-propanoate + H2O = N-formimidoyl-L-glutamate [RHEA:23660]
